Lysophosphatidic acid receptor 5 (Lpar5, UniProt Q80T30)

Organism: Mus musculus

Function
Receptor for lysophosphatidic acid (LPA), a mediator of diverse cellular activities.

Reactions it takes part in
[Gα:Guanosine diphosphate:Gβγ:Lysophosphatidic acid receptor 5] => Gβγ + [Guanosine triphosphate:Gα] + [Lysophosphatidic acid:Lysophosphatidic acid receptor 5]

Regulation
Lysophosphatidic acid activates (+) [Gα:Guanosine diphosphate:Gβγ:Lysophosphatidic acid receptor 5]